Solute transport > carrier-mediated transport > CPA superfamily > CPA-2 family
Calamus simplicifolius, MapMan bin assignment (PLAZA 5.0)

Identifier: 24.2.8.2
Parent bin: Solute transport > carrier-mediated transport > CPA superfamily
Child terms with annotated genes: Solute transport > carrier-mediated transport > CPA superfamily > CPA-2 family > proton:monovalent cation antiporter (CHX) (14); Solute transport > carrier-mediated transport > CPA superfamily > CPA-2 family > proton:potassium cation antiporter (KEA) (6)

Solute transport > carrier-mediated transport > CPA superfamily > CPA-2 family > proton:monovalent cation antiporter (CHX) (14):
CALSI_Maker00000377, CALSI_Maker00010056, CALSI_Maker00010069, CALSI_Maker00011205, CALSI_Maker00011901, CALSI_Maker00013525, CALSI_Maker00015785, CALSI_Maker00016170, CALSI_Maker00018256, CALSI_Maker00020311, CALSI_Maker00021666, CALSI_Maker00029685, CALSI_Maker00039596, CALSI_Maker00046383

Solute transport > carrier-mediated transport > CPA superfamily > CPA-2 family > proton:potassium cation antiporter (KEA) (6):
CALSI_Maker00015429, CALSI_Maker00048726, CALSI_Maker00011423, CALSI_Maker00027263, CALSI_Maker00037229, CALSI_Maker00044366
